Riboflavin biosynthesis in Mucilaginibacter robiniae

Class: Cofactor biosynthesis. Proteins placed by automatic annotation (unreviewed entries).

Sub-pathway: 2-hydroxy-3-oxobutyl phosphate from D-ribulose 5-phosphate
Step 1 of 1: 3,4-dihydroxy-2-butanone-4-phosphate synthase (EC 4.1.99.12); GTP cyclohydrolase II (EC 3.5.4.25). Genes: ribBA (HH214_02085, A0A7L5DWX2)
  D-ribulose 5-phosphate = (2S)-2-hydroxy-3-oxobutyl phosphate + formate + H(+) [RHEA:18457]
  GTP + 4 H2O = 2,5-diamino-6-hydroxy-4-(5-phosphoribosylamino)-pyrimidine + formate + 2 phosphate + 3 H(+) [RHEA:23704]

Sub-pathway: 5-amino-6-(D-ribitylamino)uracil from GTP
Step 2 of 4: diaminohydroxyphosphoribosylaminopyrimidine deaminase (EC 3.5.4.26); 5-amino-6-(5-phosphoribosylamino)uracil reductase (EC 1.1.1.193). Genes: ribD (HH214_20695, A0A7L5E466)
  2,5-diamino-6-hydroxy-4-(5-phosphoribosylamino)-pyrimidine + H2O + H(+) = 5-amino-6-(5-phospho-D-ribosylamino)uracil + NH4(+) [RHEA:21868]
  5-amino-6-(5-phospho-D-ribitylamino)uracil + NADP(+) = 5-amino-6-(5-phospho-D-ribosylamino)uracil + NADPH + H(+) [RHEA:17845]

Sub-pathway: riboflavin from 2-hydroxy-3-oxobutyl phosphate and 5-amino-6-(D-ribitylamino)uracil
Step 1 of 2: 6,7-dimethyl-8-ribityllumazine synthase (EC 2.5.1.78). Genes: ribH (HH214_13435, A0A7L5E2L3)
  (2S)-2-hydroxy-3-oxobutyl phosphate + 5-amino-6-(D-ribitylamino)uracil = 6,7-dimethyl-8-(1-D-ribityl)lumazine + phosphate + 2 H2O + H(+) [RHEA:26152]
